Lipid IV(A) biosynthesis in Mesorhizobium tianshanense

Class: Glycolipid biosynthesis. Proteins placed by automatic annotation (unreviewed entries).

Sub-pathway: lipid IV(A) from (3R)-3-hydroxytetradecanoyl-[acyl-carrier-protein] and UDP-N-acetyl-alpha-D-glucosamine
Step 1 of 6: acyl-[acyl-carrier-protein]--UDP-N-acetylglucosamine O-acyltransferase (EC 2.3.1.129). Genes: lpxA (IQ26_00519, A0A562PE63)
  a (3R)-hydroxyacyl-[ACP] + UDP-N-acetyl-alpha-D-glucosamine = a UDP-3-O-[(3R)-3-hydroxyacyl]-N-acetyl-alpha-D-glucosamine + holo-[ACP] [RHEA:67812]
Step 2 of 6: UDP-3-O-acyl-N-acetylglucosamine deacetylase (EC 3.5.1.108). Genes: lpxC (IQ26_03929, A0A562NNJ2)
  a UDP-3-O-[(3R)-3-hydroxyacyl]-N-acetyl-alpha-D-glucosamine + H2O = a UDP-3-O-[(3R)-3-hydroxyacyl]-alpha-D-glucosamine + acetate [RHEA:67816]
Step 6 of 6: tetraacyldisaccharide 4'-kinase (EC 2.7.1.130). Genes: lpxK (IQ26_07211, A0A562MGG2)
  a lipid A disaccharide + ATP = a lipid IVA + ADP + H(+) [RHEA:67840]
